Cytosolic glycolysis

Organism: Quercus lobata
Source: Plant Reactome R-QLO-1119570; GO: glycolytic process (GO:0006096)

Inferred computationally, by protein orthology, from the curated rice pathway; names of forms and residue numbers follow that pathway's proteins.

Parent pathway: Carbohydrate metabolism

Steps, following the curated links (steps without a link are placed after those that make their inputs):

Step 1. Fructose 1,6-bisphosphate <=> dihydroxyacetone phosphate + glyceraldehyde 3-phosphate [cytosol]
Equation: F1,6PP -> DHAP + GA3P
Location: cytosol
Catalysed by: fructose-bisphosphate aldolase, fructose-bisphosphate aldolase activity (EC 4.1.2.13)
Where:
  F1,6PP = beta-D-fructofuranose 1,6-bisphosphate(4-)
  DHAP = glycerone phosphate(2-)
  GA3P = D-glyceraldehyde 3-phosphate(2-)
  fructose-bisphosphate aldolase = any of Homologues of fructose-bisphospate aldolase (LOC_OS01G67860.1)
  Homologues of fructose-bisphospate aldolase (LOC_OS01G67860.1) = any of QL07p040292, QL07p040410
Followed by: step 2
Leads on, in another pathway, to: Fructose-bisphosphatase (in Calvin cycle); D-glyceraldehyde 3-phosphate <=> dihydroxyacetone phosphate (in Calvin cycle)

Step 2. D-glyceraldehyde 3-phosphate + NAD+ + orthophosphate <=> 1,3-bisphospho-D-glycerate + NADH + H+ [cytosol]
Equation: GA3P + NAD+ + Pi -> 1,3BPG + NADH + H+
Location: cytosol
Catalysed by: Homologues of glyceraldehyde-3-phosphate dehydrogenase (LOC_OS08G03290.1), glyceraldehyde-3-phosphate dehydrogenase (NAD+) (phosphorylating) activity (EC 1.2.1.12)
Where:
  1,3BPG = 3-phosphonato-D-glyceroyl phosphate(4-)
  Homologues of glyceraldehyde-3-phosphate dehydrogenase (LOC_OS08G03290.1) = any of LOC115982308, LOC115976506, LOC115965423
Followed by: step 3
Leads on, in another pathway, to: 1,3-bisphospho-D-glycerate + ADP <=> 3-phosphoglycerate + ATP (in Calvin cycle); Fructose 1,6-bisphosphate <=> dihydroxyacetone phosphate + glyceraldehyde 3-phosphate (in Calvin cycle)

Step 3. 1,3-bisphospho-D-glycerate + ADP <=> 3-phosphoglycerate + ATP [cytosol]
Equation: 1,3BPG + ADP -> 3PG + ATP
Location: cytosol
Catalysed by: phosphoglycerate kinase, phosphoglycerate kinase activity (EC 2.7.2.3)
Where:
  3PG = 3-phosphonato-D-glycerate(3-)
  phosphoglycerate kinase = any of Homologues of phosphoglycerate kinase (LOC_OS02G07260.1)
  Homologues of phosphoglycerate kinase (LOC_OS02G07260.1) = any of QL12p027502, LOC115967942, LOC115969526, LOC115986529
Leads on, in another pathway, to: Glyceraldehyde-3-phosphate dehydrogenase (NAD(P)) (phosphorylating) (in Calvin cycle)

Step 4. alpha-D-glucose 6-phosphate <=> fructose-6-phosphate [cytosol]
Equation: G6P -> Fru(6)P
Location: cytosol
Catalysed by: glucose 6-phosphate isomerases, glucose-6-phosphate isomerase activity (EC 5.3.1.9)
Where:
  G6P = alpha-D-glucose 6-phosphate(2-)
  Fru(6)P = beta-D-fructofuranose 6-phosphate(2-)
  glucose 6-phosphate isomerases = any of pgi, PGI1
Follows, from another pathway: Phosphoglucomutase (in Starch biosynthesis)

Participating genes (11): LOC115965423, LOC115967942, LOC115969526, LOC115976506, LOC115982308, LOC115986529, PGI1, QL07p040292, QL07p040410, QL12p027502, pgi